Polyketide sugar unit biosynthesis - Ligilactobacillus murinus
KEGG pathway lmur00523
Organism: Ligilactobacillus murinus (Prokaryotes > Bacteria > Bacilli > Ligilactobacillus)
Genes are placed on KEGG's reference pathway by orthology. The organism may not use every step.
Only part of this genome's gene assignments is listed here.
Class: Metabolism > Metabolism of terpenoids and polyketides

[dTDP-L-Rha biosynthesis, Glc-1P => dTDP-L-Rha (module M00793, complete in this genome)]
1) D-Glucose 1-phosphate => dTDP-glucose. dTTP + D-Glucose 1-phosphate <=> Diphosphate + dTDP-glucose (R02328, EC 2.7.7.24). Catalysed by glucose-1-phosphate thymidylyltransferase: CPS94_09110, rfbA (CPS94_09655).
2) dTDP-glucose => dTDP-4-oxo-6-deoxy-D-glucose. dTDP-glucose <=> dTDP-4-oxo-6-deoxy-D-glucose + H2O (R06513, EC 4.2.1.46). Catalysed by dTDP-glucose 4,6-dehydratase: rfbB (CPS94_09665).
3) dTDP-4-oxo-6-deoxy-D-glucose <=> dTDP-4-dehydro-beta-L-rhamnose (R06514, EC 5.1.3.13). Catalysed by dTDP-4-dehydrorhamnose 3,5-epimerase: rfbC (CPS94_09660).
4) dTDP-4-dehydro-beta-L-rhamnose => dTDP-L-rhamnose. dTDP-L-rhamnose + NADP+ <=> dTDP-4-dehydro-beta-L-rhamnose + NADPH + H+ (R02777, EC 1.1.1.133). Catalysed by dTDP-4-dehydrorhamnose reductase: rfbD (CPS94_09670).

[Modules complete in this genome]
- dTDP-L-Rha biosynthesis, Glc-1P => dTDP-L-Rha (M00793)
